# Cytoskeleton organisation > microfilament network > actin polymerisation > Arp2/3 actin polymerization initiation complex > component ArpC1

Organism: Oryza sativa ssp. japonica
Source: MapMan bin assignment (PLAZA 5.0)

Genes assigned to this bin (1):
- LOC4331146 (actin-related protein 2/3 complex subunit 1B)

Identifier: 20.2.2.1.3
Parent bin: Cytoskeleton organisation > microfilament network > actin polymerisation > Arp2/3 actin polymerization initiation complex
